Wybutosine-tRNA(Phe) biosynthesis in Oreocharis arfaki

Class: tRNA modification. Proteins placed by automatic annotation (unreviewed entries).

Member: tRNA(Phe) 7-[(3-amino-3-carboxypropyl)-4-demethylwyosine(37)-N(4)]-methyltransferase (EC 2.1.1.282). Genes: Tyw3 (OREARF_R03687, A0A7K6K686)
  4-demethyl-7-[(3S)-3-amino-3-carboxypropyl]wyosine(37) in tRNA(Phe) + S-adenosyl-L-methionine = 7-[(3S)-3-amino-3-carboxypropyl]wyosine(37) in tRNA(Phe) + S-adenosyl-L-homocysteine + H(+) [RHEA:36635]
Member: tRNA(Phe) [7-(3-amino-3-carboxypropyl)wyosine(37)-O]-methyltransferase (EC 2.1.1.290); tRNA(Phe) {7-[3-amino-3-(methoxycarbonyl)propyl]wyosine(37)-N}-methoxycarbonyltransferase (EC 2.3.1.231). Genes: Lcmt2 (OREARF_R07245, A0A7K6JZL4)
  7-[(3S)-3-amino-3-carboxypropyl]wyosine(37) in tRNA(Phe) + S-adenosyl-L-methionine = 7-[(3S)-(3-amino-3-methoxycarbonyl)propyl]wyosine(37) in tRNA(Phe) + S-adenosyl-L-homocysteine [RHEA:36903]
  7-[(3S)-(3-amino-3-methoxycarbonyl)propyl]wyosine(37) in tRNA(Phe) + S-adenosyl-L-methionine + CO2 = wybutosine(37) in tRNA(Phe) + S-adenosyl-L-homocysteine + 2 H(+) [RHEA:37119]
Other members. Genes: Tyw1 (OREARF_R11694, A0A7K6JTB1)
